Pyruvate metabolism - Serratia inhibens
KEGG pathway sply00620
Organism: Serratia inhibens (Prokaryotes > Bacteria > Enterobacteria > Serratia)
Derived from the reference map by orthology, which does not show that the pathway is active here.
Class: Metabolism > Carbohydrate metabolism

## Pyruvate oxidation, pyruvate => acetyl-CoA (module M00307, complete in this genome)
1. Pyruvate + Thiamin diphosphate => 2-(alpha-Hydroxyethyl)thiamine diphosphate. Pyruvate + Thiamin diphosphate <=> 2-(alpha-Hydroxyethyl)thiamine diphosphate + CO2 (R00014, EC 1.2.4.1). Catalysed by pyruvate dehydrogenase E1 component: aceE (Q5A_021230).
2. 2-(alpha-Hydroxyethyl)thiamine diphosphate + Enzyme N6-(lipoyl)lysine <=> [Dihydrolipoyllysine-residue acetyltransferase] S-acetyldihydrolipoyllysine + Thiamin diphosphate (R03270, EC 1.2.4.1). Catalysed by pyruvate dehydrogenase E1 component: aceE.
3. [Dihydrolipoyllysine-residue acetyltransferase] S-acetyldihydrolipoyllysine <=> Acetyl-CoA + Enzyme N6-(dihydrolipoyl)lysine. Acetyl-CoA + Enzyme N6-(dihydrolipoyl)lysine <=> CoA + [Dihydrolipoyllysine-residue acetyltransferase] S-acetyldihydrolipoyllysine (R02569, EC 2.3.1.12). Catalysed by pyruvate dehydrogenase E2 component (dihydrolipoyllysine-residue acetyltransferase): pdhC (Q5A_016705), aceF (Q5A_021225).
  Alternative to steps 1-3: Pyruvate => Acetyl-CoA. Pyruvate + CoA + NAD+ <=> Acetyl-CoA + CO2 + NADH + H+ (R00209, EC 1.2.1.104). Catalysed by pyruvate dehydrogenase E1 component: aceE; dihydrolipoyl dehydrogenase: lpd_1 (Q5A_016700), lpd_2 (Q5A_024805), lpdA (Q5A_021220); pyruvate dehydrogenase E2 component (dihydrolipoyllysine-residue acetyltransferase): pdhC, aceF. Alternatively: 2 Reduced ferredoxin + Acetyl-CoA + CO2 + 2 H+ <=> 2 Oxidized ferredoxin + Pyruvate + CoA (R01196, EC 1.2.7.1). Catalysed by pyruvate-ferredoxin/flavodoxin oxidoreductase: nifJ (Q5A_013635). Alternatively: Pyruvate + CoA + Oxidized flavodoxin <=> Acetyl-CoA + CO2 + Reduced flavodoxin (R10866, EC 1.2.8.1). Catalysed by pyruvate-ferredoxin/flavodoxin oxidoreductase: nifJ.
4. Enzyme N6-(dihydrolipoyl)lysine <=> Enzyme N6-(lipoyl)lysine. Enzyme N6-(dihydrolipoyl)lysine + NAD+ <=> Enzyme N6-(lipoyl)lysine + NADH + H+ (R07618, EC 1.8.1.4). Catalysed by dihydrolipoyl dehydrogenase: lpd_1, lpd_2, lpdA.

## Phosphate acetyltransferase-acetate kinase pathway, acetyl-CoA => acetate (module M00579, complete in this genome)
1. Acetyl-CoA <=> Acetyl phosphate. Acetyl-CoA + Orthophosphate <=> CoA + Acetyl phosphate (R00230, EC 2.3.1.8). Catalysed by phosphate acetyltransferase: pta (Q5A_017550).
2. Acetyl phosphate <=> Acetate. ATP + Acetate <=> ADP + Acetyl phosphate (R00315, EC 2.7.2.1). Catalysed by acetate kinase: ackA (Q5A_017545).

## CAM (Crassulacean acid metabolism), dark (module M00168, complete in this genome)
1. Phosphoenolpyruvate + CO2 => Oxaloacetate. Orthophosphate + Oxaloacetate <=> H2O + Phosphoenolpyruvate + CO2 (R00345, EC 4.1.1.31). Catalysed by phosphoenolpyruvate carboxylase: ppc (Q5A_024835).
2. Oxaloacetate <=> (S)-Malate. (S)-Malate + NAD+ <=> Oxaloacetate + NADH + H+ (R00342, EC 1.1.1.37). Catalysed by malate dehydrogenase: mdh_1 (Q5A_001900).

## Further reactions
  (S)-Malate <=> Pyruvate + CO2. (S)-Malate + NADP+ <=> Pyruvate + CO2 + NADPH + H+ (R00216, EC 1.1.1.40). Catalysed by malate dehydrogenase (oxaloacetate-decarboxylating)(NADP+): maeB (Q5A_018360).
  Pyruvate <=> Phosphoenolpyruvate. ATP + Pyruvate + H2O <=> AMP + Phosphoenolpyruvate + Orthophosphate (R00199, EC 2.7.9.2). Catalysed by pyruvate, water dikinase: ppsA_2 (Q5A_011080).
  Phosphoenolpyruvate => Pyruvate. ATP + Pyruvate <=> ADP + Phosphoenolpyruvate (R00200, EC 2.7.1.40). Catalysed by pyruvate kinase: pykA (Q5A_014465), pykF (Q5A_011145).
  Acetyl phosphate => Acetate. Acetyl phosphate + H2O <=> Acetate + Orthophosphate (R00317, EC 3.6.1.7). Catalysed by acylphosphatase: yccX (Q5A_008770).
  Acetyl-CoA + Formate <=> Pyruvate. Acetyl-CoA + Formate <=> CoA + Pyruvate (R00212, EC 2.3.1.54). Catalysed by formate C-acetyltransferase: pflB (Q5A_008430).
  Acetate <=> Acetyl adenylate. ATP + Acetate <=> Diphosphate + Acetyl adenylate (R00316, EC 6.2.1.1). Catalysed by acetyl-CoA synthetase: acs (Q5A_001440).
  Acetyl adenylate <=> Acetyl-CoA. Acetyl adenylate + CoA <=> AMP + Acetyl-CoA (R00236, EC 6.2.1.1). Catalysed by acetyl-CoA synthetase: acs.
  Acetyl-CoA => Acetoacetyl-CoA. 2 Acetyl-CoA <=> CoA + Acetoacetyl-CoA (R00238, EC 2.3.1.9). Catalysed by acetyl-CoA C-acetyltransferase: phbA (Q5A_021615).
  Acetyl-CoA => (S)-Malate. (S)-Malate + CoA <=> Acetyl-CoA + H2O + Glyoxylate (R00472, EC 2.3.3.9). Catalysed by malate synthase: aceB (Q5A_023430).
  (S)-Malate <=> Pyruvate. (S)-Malate + NAD+ <=> Pyruvate + CO2 + NADH + H+ (R00214, EC 1.1.1.38). Catalysed by malate dehydrogenase (oxaloacetate-decarboxylating): maeA (Q5A_007775).
  Pyruvate => Acetate. Pyruvate + Ubiquinone + H2O <=> Acetate + Ubiquinol + CO2 (R03145, EC 1.2.5.1). Catalysed by pyruvate dehydrogenase (quinone): poxB (Q5A_008290).
  Acetyl-CoA => Malonyl-CoA. ATP + Acetyl-CoA + HCO3- <=> ADP + Orthophosphate + Malonyl-CoA (R00742, EC 6.4.1.2). Catalysed by acetyl-CoA carboxylase, biotin carboxylase subunit: accC (Q5A_023035); acetyl-CoA carboxylase carboxyl transferase subunit alpha: accA (Q5A_019920); acetyl-CoA carboxylase carboxyl transferase subunit beta: accD (Q5A_017630); acetyl-CoA carboxylase biotin carboxyl carrier protein: accB (Q5A_023030).
  Acetyl-CoA => alpha-Isopropylmalate. alpha-Isopropylmalate + CoA <=> Acetyl-CoA + 3-Methyl-2-oxobutanoic acid + H2O (R01213, EC 2.3.3.13). Catalysed by 2-isopropylmalate synthase: leuA_2 (Q5A_009290), leuA_1 (Q5A_003220).
  Pyruvate <=> (R)-Lactate. (R)-Lactate + Quinone <=> Pyruvate + Hydroquinone (R11591, EC 1.1.5.12). Catalysed by D-lactate dehydrogenase (quinone): dld (Q5A_006855).
  (R)-Lactate <=> Pyruvate. (R)-Lactate + NAD+ <=> Pyruvate + NADH + H+ (R00704, EC 1.1.1.28). Catalysed by D-lactate dehydrogenase (quinone): dld; D-lactate dehydrogenase: ldhA (Q5A_013615).
  Oxaloacetate <=> Phosphoenolpyruvate. ATP + Oxaloacetate <=> ADP + Phosphoenolpyruvate + CO2 (R00341, EC 4.1.1.49). Catalysed by phosphoenolpyruvate carboxykinase (ATP): pckA_1 (Q5A_010595), pckA_2 (Q5A_024035).
  Phosphoenolpyruvate => Pyruvate. Nucleoside triphosphate + Pyruvate <=> NDP + Phosphoenolpyruvate (R02320, EC 2.7.1.40). Catalysed by pyruvate kinase: pykA, pykF.
  (S)-Malate <=> Fumarate. (S)-Malate <=> Fumarate + H2O (R01082, EC 4.2.1.2). Catalysed by fumarate hydratase, class I: fumA (Q5A_021270); fumarate hydratase, class II: fumC (Q5A_011680).
  Fumarate => Succinate. Quinone + Succinate <=> Hydroquinone + Fumarate (R02164, EC 1.3.5.1). Catalysed by succinate dehydrogenase flavoprotein subunit: frdA (Q5A_001635); succinate dehydrogenase iron-sulfur subunit: frdB (Q5A_001630); succinate dehydrogenase subunit C: frdC (Q5A_001625); succinate dehydrogenase subunit D: frdD (Q5A_001620).
  (S)-Malate <=> Oxaloacetate. (S)-Malate + FAD <=> Oxaloacetate + FADH2 (R01257, EC 1.1.5.4). Catalysed by malate dehydrogenase (quinone): mqo (Q5A_007615).
  (S)-Lactate => Pyruvate. (S)-Lactate + 2 Ferricytochrome c <=> Pyruvate + 2 Ferrocytochrome c + 2 H+ (R00196, EC 1.1.2.3). Catalysed by L-lactate dehydrogenase (cytochrome): lldD (Q5A_020405).
  Ethanol <=> Acetaldehyde. Ethanol + NADP+ <=> Acetaldehyde + NADPH + H+ (R00746, EC 1.1.1.2). Catalysed by alcohol dehydrogenase (NADP+): yahK (Q5A_023165).
  Acetaldehyde <=> Acetyl-CoA. Acetaldehyde + CoA + NAD+ <=> Acetyl-CoA + NADH + H+ (R00228, EC 1.2.1.10). Catalysed by acetaldehyde dehydrogenase / alcohol dehydrogenase: adhE (Q5A_014100).
  Acetaldehyde <=> Acetate. Acetaldehyde + NADP+ + H2O <=> Acetate + NADPH + H+ (R00711, EC 1.2.1.-). Catalysed by aldehyde dehydrogenase: ald1 (Q5A_012540).
  Ethanol <=> Acetaldehyde. Ethanol + NAD+ <=> Acetaldehyde + NADH + H+ (R00754, EC 1.1.1.1). Catalysed by S-(hydroxymethyl)glutathione dehydrogenase / alcohol dehydrogenase: frmA (Q5A_007725); acetaldehyde dehydrogenase / alcohol dehydrogenase: adhE; alcohol dehydrogenase, propanol-preferring: adhT_1 (Q5A_012535).
  (R)-S-Lactoylglutathione => (R)-Lactate. (R)-S-Lactoylglutathione + H2O <=> Glutathione + (R)-Lactate (R01736, EC 3.1.2.6). Catalysed by hydroxyacylglutathione hydrolase: gloB_1 (Q5A_004075), Q5A_008585.
  (R)-Lactaldehyde <=> Methylglyoxal. (R)-Lactaldehyde + NAD+ <=> Methylglyoxal + NADH + H+ (R02527, EC 1.1.1.79). Catalysed by glyoxylate/hydroxypyruvate reductase: ghrA (Q5A_009695).
  Methylglyoxal => Pyruvate. Methylglyoxal + NAD+ + H2O <=> Pyruvate + NADH + H+ (R00203, EC 1.2.1.22). Catalysed by lactaldehyde dehydrogenase / glycolaldehyde dehydrogenase: aldA (Q5A_010295).
  (S)-Lactaldehyde => (S)-Lactate. (S)-Lactaldehyde + NAD+ + H2O <=> (S)-Lactate + NADH + H+ (R01446, EC 1.2.1.22). Catalysed by lactaldehyde dehydrogenase / glycolaldehyde dehydrogenase: aldA.
  (R)-S-Lactoylglutathione <=> Methylglyoxal. (R)-S-Lactoylglutathione <=> Glutathione + Methylglyoxal (R02530, EC 4.4.1.5). Catalysed by lactoylglutathione lyase: Q5A_004535, gloA (Q5A_011230).
  Ethanol => Acetaldehyde. Ethanol + Ubiquinone <=> Acetaldehyde + Ubiquinol (R09479, EC 1.1.5.5). Catalysed by alcohol dehydrogenase (quinone), cytochrome c subunit: Q5A_010800.

## Other genes on the map
  ghrB_1 (Q5A_000085): Glyoxylate/hydroxypyruvate reductase B [K00090; EC 1.1.1.79, 1.1.1.81, 1.1.1.215]

## Compounds on the reference map, across all species
Pyruvate; Acetyl-CoA; Acetate; Oxaloacetate; Succinate; Formate; Thiamin diphosphate; Phosphoenolpyruvate; Malonyl-CoA; Acetaldehyde; Fumarate; (S)-Malate; (S)-Lactate; Acetyl phosphate; (R)-Lactate; Acetoacetyl-CoA; (S)-Lactaldehyde; Ethanol; Methylglyoxal; (R)-Lactaldehyde; (R)-2-Hydroxybutane-1,2,4-tricarboxylate; (R)-2-Ethylmalate; alpha-Isopropylmalate; Acetylenedicarboxylate; (R)-S-Lactoylglutathione; 2-Hydroxyethylenedicarboxylate; 2-(alpha-Hydroxyethyl)thiamine diphosphate; Acetyl adenylate; 2-Propylmalate; Enzyme N6-(lipoyl)lysine; Enzyme N6-(dihydrolipoyl)lysine; [Dihydrolipoyllysine-residue acetyltransferase] S-acetyldihydrolipoyllysine

## Modules complete in this genome
  Phosphate acetyltransferase-acetate kinase pathway, acetyl-CoA => acetate (M00579)
  CAM (Crassulacean acid metabolism), dark (M00168)
  Pyruvate oxidation, pyruvate => acetyl-CoA (M00307)

## Related pathways
  Glycolysis / Gluconeogenesis; Citrate cycle (TCA cycle); Fatty acid biosynthesis; Alanine, aspartate and glutamate metabolism; Glycine, serine and threonine metabolism; Valine, leucine and isoleucine biosynthesis; Lysine biosynthesis; Glyoxylate and dicarboxylate metabolism; Propanoate metabolism; Butanoate metabolism; Nicotinate and nicotinamide metabolism
